L-serine biosynthesis in Actinomadura rubteroloni

Class: Amino-acid biosynthesis. Proteins placed by automatic annotation (unreviewed entries).

Sub-pathway: L-serine from 3-phospho-D-glycerate
Step 1 of 3: phosphoglycerate dehydrogenase (EC 1.1.1.95); 2-oxoglutarate reductase (EC 1.1.1.399). Genes: serA (BTM25_32470, A0A2P4UHU4)
  (2R)-3-phosphoglycerate + NAD(+) = 3-phosphooxypyruvate + NADH + H(+) [RHEA:12641]
  (R)-2-hydroxyglutarate + NAD(+) = 2-oxoglutarate + NADH + H(+) [RHEA:49612]
Step 2 of 3: phosphoserine transaminase (EC 2.6.1.52). Genes: serC (BTM25_13020, A0A2P4UPE9)
  O-phospho-L-serine + 2-oxoglutarate = 3-phosphooxypyruvate + L-glutamate [RHEA:14329]
  4-(phosphooxy)-L-threonine + 2-oxoglutarate = (R)-3-hydroxy-2-oxo-4-phosphooxybutanoate + L-glutamate [RHEA:16573]
Step 3 of 3: phosphoserine phosphatase (EC 3.1.3.3). Genes: serB_1 (BTM25_03820, A0A2P4ULS2)
  O-phospho-D-serine + H2O = D-serine + phosphate [RHEA:24873]
  O-phospho-L-serine + H2O = L-serine + phosphate [RHEA:21208]
